Organism: Manihot esculenta
Source: MapMan bin assignment (MapMan store resource 540)

Genes assigned to this bin (2):
- LOC110612038 (protein NDR1)
- LOC110601254 (protein NDR1)

MapMan bin: External stimuli response > pathogen > effector-triggered immunity (ETI) network > regulatory protein (NDR1)
Identifier: 26.9.2.3
Parent bin: External stimuli response > pathogen > effector-triggered immunity (ETI) network
